# Naphthalene degradation - Parvimonas parva
KEGG pathway ppag00626
Organism: Parvimonas parva (Prokaryotes > Bacteria > other Bacillota > Parvimonas)
Genes are placed on KEGG's reference pathway by orthology. The organism may not use every step.
Only part of this genome's gene assignments is listed here.
Class: Metabolism > Xenobiotics biodegradation and metabolism

[Reactions]
* 1-Hydroxymethylnaphthalene => 1-Naphthaldehyde. 1-Hydroxymethylnaphthalene + NAD+ <=> 1-Naphthaldehyde + NADH + H+ (R06917, EC 1.1.1.1). Catalysed by alcohol dehydrogenase, propanol-preferring: adhP (GAI15033_00360).
* (2-Naphthyl)methanol => 2-Naphthaldehyde. (2-Naphthyl)methanol + NAD+ <=> 2-Naphthaldehyde + NADH + H+ (R06927, EC 1.1.1.1). Catalysed by alcohol dehydrogenase, propanol-preferring: adhP.
